Nucleotide interconversion in Escherichia coli Mt1B1
Subsystem of AGORA2 Escherichia coli Mt1B1, a genome-scale metabolic model of Escherichia coli Mt1B1, version 2.01. It holds 69 reactions and 47 genes.

reaction | equation | compartment | EC | gene rule | PMID
23PDE2: 2,3-Cyclic UMP 3-nucleotidohydrolase | 2,3-cyclic UMP(1-) + Water => 3-UMP(2-) + proton | cytosol | 3.1.4.16 | Escherichia_coli_Mt1B1__.RAST.CDS.94 | -
23PDE4: 2,3-Cyclic CMP 3-nucleotidohydrolase | 2,3-Cyclic CMP + Water => 3-cmp + proton | cytosol | 3.1.4.16 | Escherichia_coli_Mt1B1__.RAST.CDS.94 | -
23PDE7: 2,3-Cyclic AMP 3-nucleotidohydrolase | 2,3-Cyclic AMP + Water => 3-AMP(2-) + proton | cytosol | 3.1.4.16 | Escherichia_coli_Mt1B1__.RAST.CDS.94 | -
23PDE9: 2,3-Cyclic GMP 3-nucleotidohydrolase | 2,3-Cyclic GMP + Water => 3-GMP + proton | cytosol | 3.1.4.16 | Escherichia_coli_Mt1B1__.RAST.CDS.94 | -
ADK1: Adenylate Kinase | AMP + ATP <=> 2 ADP | cytosol | 2.7.4.3 | Escherichia_coli_Mt1B1__.RAST.CDS.4314 | -
ADK2: adenylate kinase (Inorganic triphosphate) | AMP + triphosphate(5-) <=> ADP + Diphosphate | cytosol | 2.7.4.3 | Escherichia_coli_Mt1B1__.RAST.CDS.4314 | -
ADNCYC: Adenylate Cyclase | ATP => 3,5-cyclic AMP(1-) + Diphosphate | cytosol | 4.6.1.1 | (Escherichia_coli_Mt1B1__.RAST.CDS.646 or Escherichia_coli_Mt1B1__.RAST.CDS.1399) or (Escherichia_coli_Mt1B1__.RAST.CDS.1399 or Escherichia_coli_Mt1B1__.RAST.CDS.646) | -
ADPRDP: ADPribose Diphosphatase | ADPribose + Water => AMP + 2 proton + alpha-D-Ribose 5-phosphate | cytosol | 3.6.1.13 | Escherichia_coli_Mt1B1__.RAST.CDS.1420 | -
AMPN: AMP nucleosidase | AMP + Water => Adenine + alpha-D-Ribose 5-phosphate | cytosol | 3.2.2.4 | Escherichia_coli_Mt1B1__.RAST.CDS.2713 | -
ADD: adenine deaminase | Adenine + Water + proton => Hypoxanthine + Ammonium | cytosol | 3.5.4.2 | Escherichia_coli_Mt1B1__.RAST.CDS.770 | -
HXAND: hypoxanthine dehydrogenase | Water + Hypoxanthine + Nicotinamide adenine dinucleotide => proton + Nicotinamide adenine dinucleotide - reduced + Xanthine | cytosol | 1.17.1.4 | Escherichia_coli_Mt1B1__.RAST.CDS.1827 or Escherichia_coli_Mt1B1__.RAST.CDS.1826 or Escherichia_coli_Mt1B1__.RAST.CDS.1825 | -
PUNP7: Purine-Nucleoside Phosphorylase (Xanthosine) | hydrogenphosphate + xanthosine <=> alpha-D-Ribose 1-phosphate + Xanthine | cytosol | 2.4.2.-, 2.4.2.1 | Escherichia_coli_Mt1B1__.RAST.CDS.4872 or Escherichia_coli_Mt1B1__.RAST.CDS.2271 | -
PUNP1: Purine-Nucleoside Phosphorylase (Adenosine) | Adenosine + hydrogenphosphate <=> Adenine + alpha-D-Ribose 1-phosphate | cytosol | 2.4.2.1 | Escherichia_coli_Mt1B1__.RAST.CDS.4872 or Escherichia_coli_Mt1B1__.RAST.CDS.2271 | -
AP4AH: Ap4A hydrolase | P(1),P(4)-bis(5-adenosyl) tetraphosphate(4-) + Water => 2 ADP + 2 proton | cytosol | 3.6.1.41 | Escherichia_coli_Mt1B1__.RAST.CDS.4799 | -
BPNT: 3, 5-Bisphosphate Nucleotidase | Water + adenosine 3,5-bismonophosphate(4-) => AMP + hydrogenphosphate | cytosol | 3.1.3.7, 3.1.3.97 | Escherichia_coli_Mt1B1__.RAST.CDS.93 | -
CYTDK1: ATPcytidine 5-Phosphotransferase | ATP + Cytidine => ADP + CMP + proton | cytosol | 2.7.1.213, 2.7.1.48 | Escherichia_coli_Mt1B1__.RAST.CDS.2597 | -
CYTDK2: cytidine kinase (GTP) | Cytidine + GTP => CMP + GDP + proton | cytosol | 2.7.1.213, 2.7.1.48 | Escherichia_coli_Mt1B1__.RAST.CDS.2597 | -
CYTK1: Cytidylate Kinase (CMP) | ATP + CMP <=> ADP + CDP | cytosol | 2.7.4.14, 2.7.4.25 | Escherichia_coli_Mt1B1__.RAST.CDS.3882 | -
NDPK3: Nucleoside-Diphosphate Kinase (ATP:CDP) | ATP + CDP <=> ADP + CTP | cytosol | 2.7.4.6 | Escherichia_coli_Mt1B1__.RAST.CDS.2174 | -
DCTPD2: dCTP deaminase | CTP + Water + proton => Ammonium + UTP | cytosol | 3.5.4.13 | Escherichia_coli_Mt1B1__.RAST.CDS.2598 | -
CTPS1: CTP Synthase (NH3) | ATP + Ammonium + UTP => ADP + CTP + 2 proton + hydrogenphosphate | cytosol | 6.3.4.2 | Escherichia_coli_Mt1B1__.RAST.CDS.1943 | -
RNTR3: ribonucleoside-triphosphate reductase (CTP) | CTP + Reduced thioredoxin => dCTP + Water + Oxidized thioredoxin | cytosol | 1.17.4.2 | Escherichia_coli_Mt1B1__.RAST.CDS.72 | -
DCTPD: dCTP deaminase | dCTP + Water + proton => dUTP + Ammonium | cytosol | 3.5.4.13 | Escherichia_coli_Mt1B1__.RAST.CDS.2598 | -
NDPK6: Nucleoside-Diphosphate Kinase (ATP:dUDP) | ATP + dUDP <=> ADP + dUTP | cytosol | 2.7.4.6 | Escherichia_coli_Mt1B1__.RAST.CDS.2174 | -
NDPK7: Nucleoside-Diphosphate Kinase (ATP:dCDP) | ATP + dCDP <=> ADP + dCTP | cytosol | 2.7.4.6 | Escherichia_coli_Mt1B1__.RAST.CDS.2174 | -
CYTDK4: UTPcytidine 5-phosphotransferase | Cytidine + UTP => CMP + proton + UDP | cytosol | 2.7.1.48 | Escherichia_coli_Mt1B1__.RAST.CDS.2597 | -
NDPK2: Nucleoside-Diphosphate Kinase (ATP:UDP) | ATP + UDP <=> ADP + UTP | cytosol | 2.7.4.6 | Escherichia_coli_Mt1B1__.RAST.CDS.2174 | -
RNTR4: ribonucleoside-triphosphate reductase (UTP) | Reduced thioredoxin + UTP => dUTP + Water + Oxidized thioredoxin | cytosol | 1.17.4.2 | Escherichia_coli_Mt1B1__.RAST.CDS.72 | -
RNDR3: Ribonucleoside-Diphosphate Reductase (CDP) | CDP + Reduced thioredoxin => dCDP + Water + Oxidized thioredoxin | cytosol | 1.17.4.1 | Escherichia_coli_Mt1B1__.RAST.CDS.2427 or (Escherichia_coli_Mt1B1__.RAST.CDS.2051 and Escherichia_coli_Mt1B1__.RAST.CDS.2052 and Escherichia_coli_Mt1B1__.RAST.CDS.2053) or Escherichia_coli_Mt1B1__.RAST.CDS.2428 | -
CYTK2: Cytidylate Kinase (dCMP) | ATP + dCMP <=> ADP + dCDP | cytosol | 2.7.4.13, 2.7.4.14, 2.7.4.25 | Escherichia_coli_Mt1B1__.RAST.CDS.3882 | -
DGK1: Deoxyguanylate Kinase (dGMP:ATP) | ATP + dGMP <=> ADP + dGDP | cytosol | 2.7.4.12, 2.7.4.13, 2.7.4.8 | Escherichia_coli_Mt1B1__.RAST.CDS.308 or Escherichia_coli_Mt1B1__.RAST.CDS.797 | -
NDPK5: Nucleoside-Diphosphate Kinase (ATP:dGDP) | ATP + dGDP <=> ADP + dGTP | cytosol | 2.7.4.6 | Escherichia_coli_Mt1B1__.RAST.CDS.2174 | -
DURIK1: Deoxyuridine Kinase (ATP:Deoxyuridine) | ATP + Deoxyuridine => ADP + dUMP + proton | cytosol | 2.7.1.145, 2.7.1.21 | Escherichia_coli_Mt1B1__.RAST.CDS.3443 | -
TMDS: Thymidylate Synthase | dUMP + 5,10-Methylenetetrahydrofolate => 7,8-Dihydrofolate + dTMP | cytosol | 2.1.1.45 | Escherichia_coli_Mt1B1__.RAST.CDS.1867 | -
DTMPK: DTMP Kinase | ATP + dTMP => ADP + dTDP | cytosol | 2.7.4.12, 2.7.4.13, 2.7.4.9 | Escherichia_coli_Mt1B1__.RAST.CDS.3639 | -
NDPK4: Nucleoside-Diphosphate Kinase (ATP:dTDP) | ATP + dTDP <=> ADP + dTTP | cytosol | 2.7.4.6 | Escherichia_coli_Mt1B1__.RAST.CDS.2174 | -
DURIPP: Deoxyuridine Phosphorylase | Deoxyuridine + hydrogenphosphate <=> 2-Deoxy-D-ribose 1-phosphate + uracil | cytosol | 2.4.2.1, 2.4.2.2, 2.4.2.3, 2.4.2.4 | Escherichia_coli_Mt1B1__.RAST.CDS.4872 | -
GTPDPDP: guanosine-5-triphosphate,3-diphosphate diphosphatase | Guanosine 3-diphosphate 5-triphosphate + Water => proton + hydrogenphosphate + Guanosine 3,5-bis(diphosphate) | cytosol | 3.6.1.40 | Escherichia_coli_Mt1B1__.RAST.CDS.672 | -
PPGPPDP: guanosine-3,5-bis(diphosphate) 3-diphosphatase | Water + Guanosine 3,5-bis(diphosphate) => GDP + Diphosphate | cytosol | 3.1.7.2 | Escherichia_coli_Mt1B1__.RAST.CDS.1939 or Escherichia_coli_Mt1B1__.RAST.CDS.795 | -
INSH: Inosine hydrolase | Water + Inosine => Hypoxanthine + D-ribose | cytosol | 3.2.2.8 | Escherichia_coli_Mt1B1__.RAST.CDS.4824 or Escherichia_coli_Mt1B1__.RAST.CDS.2505 | -
NDPK1: Nucleoside-Diphosphate Kinase (ATP:GDP) | ATP + GDP <=> ADP + GTP | cytosol | 2.7.4.6 | Escherichia_coli_Mt1B1__.RAST.CDS.2174 | -
NTD6: 5-Nucleotidase (dAMP) | dAMP(2-) + Water => 2-deoxyadenosine + hydrogenphosphate | cytosol | 3.1.3.5, 3.1.3.89 | Escherichia_coli_Mt1B1__.RAST.CDS.488 or Escherichia_coli_Mt1B1__.RAST.CDS.4308 or Escherichia_coli_Mt1B1__.RAST.CDS.487 or Escherichia_coli_Mt1B1__.RAST.CDS.485 | -
DADA: Deoxyadenosine Deaminase | 2-deoxyadenosine + Water + proton => Deoxyinosine + Ammonium | cytosol | 3.5.4.4 | Escherichia_coli_Mt1B1__.RAST.CDS.3109 | -
NTD7: 5-Nucleotidase (AMP) | AMP + Water => Adenosine + hydrogenphosphate | cytosol | 3.1.3.5 | Escherichia_coli_Mt1B1__.RAST.CDS.487 or Escherichia_coli_Mt1B1__.RAST.CDS.4308 or Escherichia_coli_Mt1B1__.RAST.CDS.488 or Escherichia_coli_Mt1B1__.RAST.CDS.485 | -
NTD8: 5-Nucleotidase (dGMP) | dGMP + Water => Deoxyguanosine + hydrogenphosphate | cytosol | 3.1.3.5, 3.1.3.89 | Escherichia_coli_Mt1B1__.RAST.CDS.487 or Escherichia_coli_Mt1B1__.RAST.CDS.4308 or Escherichia_coli_Mt1B1__.RAST.CDS.488 or Escherichia_coli_Mt1B1__.RAST.CDS.485 | -
RNDR1: Ribonucleoside-Diphosphate Reductase (ADP) | ADP + Reduced thioredoxin => dADP + Water + Oxidized thioredoxin | cytosol | 1.17.4.1 | Escherichia_coli_Mt1B1__.RAST.CDS.2427 or (Escherichia_coli_Mt1B1__.RAST.CDS.2053 and Escherichia_coli_Mt1B1__.RAST.CDS.2051 and Escherichia_coli_Mt1B1__.RAST.CDS.2052) or Escherichia_coli_Mt1B1__.RAST.CDS.2428 | -
GK2: guanylate kinase (GMPdATP) | dATP + GMP <=> dADP + GDP | cytosol | 2.7.4.8 | Escherichia_coli_Mt1B1__.RAST.CDS.797 or Escherichia_coli_Mt1B1__.RAST.CDS.308 | -
NDPK8: Nucleoside-Diphosphate Kinase (ATP:dADP) | ATP + dADP <=> ADP + dATP | cytosol | 2.7.4.6 | Escherichia_coli_Mt1B1__.RAST.CDS.2174 | -
r0345: ATP:AMP Phosphotransferase Ec:2.7.4.11 | ATP + dAMP(2-) <=> ADP + dADP | cytosol | 2.7.4.11 | Escherichia_coli_Mt1B1__.RAST.CDS.4314 | -
RNDR2: Ribonucleoside-Diphosphate Reductase (GDP) | GDP + Reduced thioredoxin => dGDP + Water + Oxidized thioredoxin | cytosol | 1.17.4.1 | Escherichia_coli_Mt1B1__.RAST.CDS.2427 or (Escherichia_coli_Mt1B1__.RAST.CDS.2053 and Escherichia_coli_Mt1B1__.RAST.CDS.2051 and Escherichia_coli_Mt1B1__.RAST.CDS.2052) or Escherichia_coli_Mt1B1__.RAST.CDS.2428 | -
RNDR4: Ribonucleoside-Diphosphate Reductase (UDP) | Reduced thioredoxin + UDP => dUDP + Water + Oxidized thioredoxin | cytosol | 1.17.4.1 | Escherichia_coli_Mt1B1__.RAST.CDS.2427 or (Escherichia_coli_Mt1B1__.RAST.CDS.2051 and Escherichia_coli_Mt1B1__.RAST.CDS.2052 and Escherichia_coli_Mt1B1__.RAST.CDS.2053) or Escherichia_coli_Mt1B1__.RAST.CDS.2428 | -
RNTR1: ribonucleoside-triphosphate reductase (ATP) | ATP + Reduced thioredoxin => dATP + Water + Oxidized thioredoxin | cytosol | 1.17.4.2 | Escherichia_coli_Mt1B1__.RAST.CDS.72 | -
RNTR2: ribonucleoside-triphosphate reductase (GTP) | GTP + Reduced thioredoxin => dGTP + Water + Oxidized thioredoxin | cytosol | 1.17.4.2 | Escherichia_coli_Mt1B1__.RAST.CDS.72 | -
SADT: Sulfate Adenylyltransferase | ATP + proton + sulfate => 5-adenylyl sulfate(2-) + Diphosphate | cytosol | 2.7.7.4 | Escherichia_coli_Mt1B1__.RAST.CDS.1970 or Escherichia_coli_Mt1B1__.RAST.CDS.1971 | -
ADSK: Adenylyl-Sulfate Kinase | 5-adenylyl sulfate(2-) + ATP => ADP + proton + Phosphoadenosine phosphosulfate | cytosol | 2.7.1.25 | Escherichia_coli_Mt1B1__.RAST.CDS.1972 | -
TMDK1: Thymidine Kinase (ATP:Thymidine) | ATP + Thymidine => ADP + dTMP + proton | cytosol | 2.7.1.145, 2.7.1.21 | Escherichia_coli_Mt1B1__.RAST.CDS.3443 | -
UMPK: UMP Kinase | ATP + UMP <=> ADP + UDP | cytosol | 2.7.4.14, 2.7.4.22, 2.7.4.4 | - | -
ADSS: Adenylosuccinate Synthase | L-aspartate + GTP + IMP => N6-(1,2-Dicarboxyethyl)-AMP + GDP + 2 proton + hydrogenphosphate | cytosol | 6.3.4.4 | Escherichia_coli_Mt1B1__.RAST.CDS.139 | -
CYTDK3: ITPcytidine 5-phosphotransferase | Cytidine + ITP(3-) => CMP + proton + IDP(3-) | cytosol | 2.7.4.14 | Escherichia_coli_Mt1B1__.RAST.CDS.3882 | -
NDPK9: Nucleoside-Diphosphate Kinase (ATP:IDP) | ATP + IDP(3-) <=> ADP + ITP(3-) | cytosol | 2.7.4.6 | Escherichia_coli_Mt1B1__.RAST.CDS.2174 | -
GK1: Guanylate Kinase (GMP:ATP) | ATP + GMP <=> ADP + GDP | cytosol | 2.7.4.8 | Escherichia_coli_Mt1B1__.RAST.CDS.797 or Escherichia_coli_Mt1B1__.RAST.CDS.308 | -
GMPR: GMP Reductase | GMP + 2 proton + Nicotinamide adenine dinucleotide phosphate - reduced => IMP + Nicotinamide adenine dinucleotide phosphate + Ammonium | cytosol | 1.7.1.7 | Escherichia_coli_Mt1B1__.RAST.CDS.4744 | -
IMPD: IMP Dehydrogenase | Water + IMP + Nicotinamide adenine dinucleotide => proton + Nicotinamide adenine dinucleotide - reduced + Xanthosine 5-phosphate | cytosol | 1.1.1.205 | Escherichia_coli_Mt1B1__.RAST.CDS.2187 | -
GMPS2: GMP Synthase | ATP + L-glutamine + Water + Xanthosine 5-phosphate => AMP + L-glutamate + GMP + 2 proton + Diphosphate | cytosol | 6.3.5.2 | - | -
NTD9: 5-Nucleotidase (GMP) | GMP + Water => Guanosine + hydrogenphosphate | cytosol | 3.1.3.5 | Escherichia_coli_Mt1B1__.RAST.CDS.485 or Escherichia_coli_Mt1B1__.RAST.CDS.487 or Escherichia_coli_Mt1B1__.RAST.CDS.4308 or Escherichia_coli_Mt1B1__.RAST.CDS.488 | -
GNNUC: Guanosine ribohydrolase | Guanosine + Water => Guanine + D-ribose | cytosol | 3.2.2.1 | Escherichia_coli_Mt1B1__.RAST.CDS.4824 or Escherichia_coli_Mt1B1__.RAST.CDS.2505 | -
GSNK: guanosine kinase | ATP + Guanosine => ADP + GMP + proton | cytosol | 2.7.1.73 | Escherichia_coli_Mt1B1__.RAST.CDS.4311 | -
NTD10: 5-Nucleotidase (XMP) | Water + Xanthosine 5-phosphate => hydrogenphosphate + xanthosine | cytosol | 3.1.3.5 | Escherichia_coli_Mt1B1__.RAST.CDS.4308 or Escherichia_coli_Mt1B1__.RAST.CDS.487 or Escherichia_coli_Mt1B1__.RAST.CDS.488 or Escherichia_coli_Mt1B1__.RAST.CDS.485 | -
XTSNH: Xanthosine hydrolase | Water + xanthosine => D-ribose + Xanthine | cytosol | 3.2.2.8 | Escherichia_coli_Mt1B1__.RAST.CDS.4824 or Escherichia_coli_Mt1B1__.RAST.CDS.2505 | -

Genes: Escherichia_coli_Mt1B1__.RAST.CDS.94, Escherichia_coli_Mt1B1__.RAST.CDS.770, Escherichia_coli_Mt1B1__.RAST.CDS.4314, Escherichia_coli_Mt1B1__.RAST.CDS.646, Escherichia_coli_Mt1B1__.RAST.CDS.1399, Escherichia_coli_Mt1B1__.RAST.CDS.1420, Escherichia_coli_Mt1B1__.RAST.CDS.1972, Escherichia_coli_Mt1B1__.RAST.CDS.139, Escherichia_coli_Mt1B1__.RAST.CDS.2713, Escherichia_coli_Mt1B1__.RAST.CDS.4799, Escherichia_coli_Mt1B1__.RAST.CDS.93, Escherichia_coli_Mt1B1__.RAST.CDS.1943, Escherichia_coli_Mt1B1__.RAST.CDS.2597, Escherichia_coli_Mt1B1__.RAST.CDS.3882, Escherichia_coli_Mt1B1__.RAST.CDS.3109, Escherichia_coli_Mt1B1__.RAST.CDS.2598, Escherichia_coli_Mt1B1__.RAST.CDS.308, Escherichia_coli_Mt1B1__.RAST.CDS.797, Escherichia_coli_Mt1B1__.RAST.CDS.3639, Escherichia_coli_Mt1B1__.RAST.CDS.3443, Escherichia_coli_Mt1B1__.RAST.CDS.4872, Escherichia_coli_Mt1B1__.RAST.CDS.4744, Escherichia_coli_Mt1B1__.RAST.CDS.4824, Escherichia_coli_Mt1B1__.RAST.CDS.2505, Escherichia_coli_Mt1B1__.RAST.CDS.4311, Escherichia_coli_Mt1B1__.RAST.CDS.672, Escherichia_coli_Mt1B1__.RAST.CDS.1827, Escherichia_coli_Mt1B1__.RAST.CDS.1826, Escherichia_coli_Mt1B1__.RAST.CDS.1825, Escherichia_coli_Mt1B1__.RAST.CDS.2187, Escherichia_coli_Mt1B1__.RAST.CDS.2174, Escherichia_coli_Mt1B1__.RAST.CDS.4308, Escherichia_coli_Mt1B1__.RAST.CDS.487, Escherichia_coli_Mt1B1__.RAST.CDS.488, Escherichia_coli_Mt1B1__.RAST.CDS.485, Escherichia_coli_Mt1B1__.RAST.CDS.1939, Escherichia_coli_Mt1B1__.RAST.CDS.795, Escherichia_coli_Mt1B1__.RAST.CDS.2271, Escherichia_coli_Mt1B1__.RAST.CDS.2427, Escherichia_coli_Mt1B1__.RAST.CDS.2053, Escherichia_coli_Mt1B1__.RAST.CDS.2051, Escherichia_coli_Mt1B1__.RAST.CDS.2052, Escherichia_coli_Mt1B1__.RAST.CDS.2428, Escherichia_coli_Mt1B1__.RAST.CDS.72, Escherichia_coli_Mt1B1__.RAST.CDS.1970, Escherichia_coli_Mt1B1__.RAST.CDS.1971, Escherichia_coli_Mt1B1__.RAST.CDS.1867